Organism: Thermosediminibacter oceani DSM 16646. Proteins placed by automatic annotation (unreviewed entries).

Member: molybdopterin molybdotransferase (EC 2.10.1.1). Genes: Toce_0272 (D9S0C7), Toce_0273 (D9S0C8)
  adenylyl-molybdopterin + molybdate = Mo-molybdopterin + AMP + H(+) [RHEA:35047]
Member: GTP 3',8-cyclase (EC 4.1.99.22). Genes: moaA (Toce_0274, D9S0C9)
  GTP + AH2 + S-adenosyl-L-methionine = (8S)-3',8-cyclo-7,8-dihydroguanosine 5'-triphosphate + 5'-deoxyadenosine + L-methionine + A + H(+) [RHEA:49576]
Member: cyclic pyranopterin monophosphate synthase (EC 4.6.1.17). Genes: moaC (Toce_0275, D9S0D0)
  (8S)-3',8-cyclo-7,8-dihydroguanosine 5'-triphosphate = cyclic pyranopterin phosphate + diphosphate [RHEA:49580]
Other members. Genes: Toce_0276 (D9S0D1)

Pathway: molybdopterin biosynthesis (cofactor biosynthesis) in Thermosediminibacter oceani DSM 16646.
